Organism: Xylanimonas cellulosilytica DSM 15894, genome GCF_000024965.1 (Actinomycetota); 18 of 20 orthologous groups of one pathway present.

- PurF, Glutamine phosphoribosylpyrophosphate amidotransferase (COG0034; EC 2.4.2.14): XCEL_RS15520 (WP_012879833.1, 515 aa)
  5-phospho-beta-D-ribosylamine + L-glutamate + diphosphate = 5-phospho-alpha-D-ribose 1-diphosphate + L-glutamine + H2O
- PurD, Phosphoribosylamine-glycine ligase (COG0151; EC 6.3.4.13): XCEL_RS15740 (WP_012879877.1, 428 aa)
  5-phospho-beta-D-ribosylamine + glycine + ATP = N(1)-(5-phospho-beta-D-ribosyl)glycinamide + ADP + phosphate + H(+)
- PurN, Folate-dependent phosphoribosylglycinamide formyltransferase (COG0299; EC 2.1.2.2): XCEL_RS03695 (WP_012877518.1, 213 aa)
  N(1)-(5-phospho-beta-D-ribosyl)glycinamide + (6R)-10-formyltetrahydrofolate = N(2)-formyl-N(1)-(5-phospho-beta-D-ribosyl)glycinamide + (6S)-5,6,7,8-tetrahydrofolate + H(+)
- PurT, Formate-dependent phosphoribosylglycinamide formyltransferase (COG0027; EC 2.1.2.-): XCEL_RS15790 (WP_012879887.1, 408 aa)
- PurU, Formyltetrahydrofolate hydrolase (COG0788; EC 3.5.1.10): XCEL_RS03750 (WP_012877529.1, 291 aa)
  (6R)-10-formyltetrahydrofolate + H2O = (6S)-5,6,7,8-tetrahydrofolate + formate + H(+)
- PurL1, Phosphoribosylformylglycinamidine (FGAM) synthase, synthetase domain (COG0046; EC 6.3.5.3): XCEL_RS15605 (WP_012879850.1, 773 aa)
  N(2)-formyl-N(1)-(5-phospho-beta-D-ribosyl)glycinamide + L-glutamine + ATP + H2O = 2-formamido-N(1)-(5-O-phospho-beta-D-ribosyl)acetamidine + L-glutamate + ADP + phosphate + H(+)
- PurL2, Phosphoribosylformylglycinamidine (FGAM) synthase, glutamine amidotransferase domain (COG0047; EC 6.3.5.3): XCEL_RS15700 (WP_012879869.1, 237 aa)
  N(2)-formyl-N(1)-(5-phospho-beta-D-ribosyl)glycinamide + L-glutamine + ATP + H2O = 2-formamido-N(1)-(5-O-phospho-beta-D-ribosyl)acetamidine + L-glutamate + ADP + phosphate + H(+)
- PurS, Phosphoribosylformylglycinamidine (FGAM) synthase, PurS subunit (COG1828; EC 6.3.5.3): XCEL_RS15705 (WP_012879870.1, 86 aa)
  N(2)-formyl-N(1)-(5-phospho-beta-D-ribosyl)glycinamide + L-glutamine + ATP + H2O = 2-formamido-N(1)-(5-O-phospho-beta-D-ribosyl)acetamidine + L-glutamate + ADP + phosphate + H(+)
- PurM, Phosphoribosylaminoimidazole (AIR) synthetase (COG0150; EC 6.3.3.1): XCEL_RS15515 (WP_012879832.1, 369 aa)
  2-formamido-N(1)-(5-O-phospho-beta-D-ribosyl)acetamidine + ATP = 5-amino-1-(5-phospho-beta-D-ribosyl)imidazole + ADP + phosphate + H(+)
- PurK, Phosphoribosylaminoimidazole carboxylase (NCAIR synthetase) (COG0026; EC 6.3.4.18): XCEL_RS13080 (WP_012879353.1, 395 aa)
  5-amino-1-(5-phospho-beta-D-ribosyl)imidazole + hydrogencarbonate + ATP = 5-carboxyamino-1-(5-phospho-D-ribosyl)imidazole + ADP + phosphate + 2 H(+)
- PurE, Phosphoribosylcarboxyaminoimidazole (NCAIR) mutase (COG0041; EC 5.4.99.18): XCEL_RS13075 (WP_050758525.1, 168 aa)
  5-carboxyamino-1-(5-phospho-D-ribosyl)imidazole + H(+) = 5-amino-1-(5-phospho-D-ribosyl)imidazole-4-carboxylate
- PurC, Phosphoribosylaminoimidazole-succinocarboxamide (SAICAR) synthase (COG0152; EC 6.3.2.6): XCEL_RS15735 (WP_012879876.1, 307 aa)
  5-amino-1-(5-phospho-D-ribosyl)imidazole-4-carboxylate + L-aspartate + ATP = (2S)-2-[5-amino-1-(5-phospho-beta-D-ribosyl)imidazole-4-carboxamido]succinate + ADP + phosphate + 2 H(+)
- PurB, Adenylosuccinate lyase (COG0015; EC 4.3.2.2): XCEL_RS16210 (WP_012879970.1, 480 aa)
  (1) N(6)-(1,2-dicarboxyethyl)-AMP = fumarate + AMP. (2) (2S)-2-[5-amino-1-(5-phospho-beta-D-ribosyl)imidazole-4-carboxamido]succinate = 5-amino-1-(5-phospho-beta-D-ribosyl)imidazole-4-carboxamide + fumarate
- PurH, Phosphoribosylaminoimidazolecarboxamide formyltransferase (AICAR transformylase) (COG0138; EC 2.1.2.3): XCEL_RS03700 (WP_012877519.1, 546 aa)
  (6R)-10-formyltetrahydrofolate + 5-amino-1-(5-phospho-beta-D-ribosyl)imidazole-4-carboxamide = 5-formamido-1-(5-phospho-D-ribosyl)imidazole-4-carboxamide + (6S)-5,6,7,8-tetrahydrofolate
- PurA, Adenylosuccinate synthase (COG0104; EC 6.3.4.4): XCEL_RS15760 (WP_012879881.1, 430 aa)
  IMP + L-aspartate + GTP = N(6)-(1,2-dicarboxyethyl)-AMP + GDP + phosphate + 2 H(+)
- GuaB, IMP dehydrogenase/GMP reductase (COG0516; EC 1.1.1.205): XCEL_RS03450 (WP_012877468.1, 501 aa), XCEL_RS03460 (WP_012877470.1, 374 aa), XCEL_RS09555 (WP_012878660.1, 482 aa)
  IMP + NAD(+) + H2O = XMP + NADH + H(+)
- GuaA1, GMP synthase, glutamine amidotransferase domain (COG0518; EC 6.3.5.2): XCEL_RS03540 (WP_012877486.1, 524 aa), XCEL_RS14735 (WP_012879684.1, 263 aa), XCEL_RS16710 (WP_050758319.1, 244 aa)
  XMP + L-glutamine + ATP + H2O = GMP + L-glutamate + AMP + diphosphate + 2 H(+)
- GuaA2, GMP synthase, PP-ATPase domain/subunit (COG0519; EC 6.3.5.2): XCEL_RS03540 (WP_012877486.1, 524 aa)
  XMP + L-glutamine + ATP + H2O = GMP + L-glutamate + AMP + diphosphate + 2 H(+)
Not found in this genome: PurP (COG1759), PurO (COG3363)

Pathway or system: Purine biosynthesis.
